FAD biosynthesis in Bordetella genomosp. 9

Class: Cofactor biosynthesis. Proteins placed by automatic annotation (unreviewed entries).

Sub-pathway: FAD from FMN
Step 1 of 1: FAD synthase (EC 2.7.7.2); riboflavin kinase (EC 2.7.1.26). Genes: CAL13_08585 (A0A1W6YYT3), CAL26_16975 (A0A261R2Q9)
  FMN + ATP + H(+) = FAD + diphosphate [RHEA:17237]
  riboflavin + ATP = FMN + ADP + H(+) [RHEA:14357]
